Valine, leucine, and isoleucine metabolism in Staphylococcus pseudintermedius ED99
Subsystem of AGORA2 Staphylococcus pseudintermedius ED99, a genome-scale metabolic model of Staphylococcus pseudintermedius ED99, version 2.01. It holds 39 reactions and 35 genes.

reaction | equation | compartment | EC | gene rule | PMID
2MEBCOADH: (S)-2-methylbutanoyl-CoA:enzyme N6-(dihydrolipoyl)lysine S-(2-methylbutanoyl)transferase | 2-methylbutanoyl-CoA(4-) + dihydrolipoamide <=> S-(2-Methylbutanoyl)-dihydrolipoamide + Coenzyme A | cytosol | 2.3.1.168 | SPSE_RS06055 | -
3MEBCOADH: 3-methylbutanoyl-CoA:enzyme N6-(dihydrolipoyl)lysine | dihydrolipoamide + Isovaleryl-CoA <=> S-(2-Methylbutanoyl)-dihydrolipoamide + Coenzyme A | cytosol | 2.3.1.168 | SPSE_RS06055 | -
LPAMMBT2 | 2-Methyl-1-hydroxybutyl-TPP + lipoamide <=> S-(2-Methylbutanoyl)-dihydrolipoamide + Thiamine diphosphate | cytosol | 1.2.4.4 | SPSE_RS06050 and SPSE_RS06045 | -
3MOBDC2: Branched-chain alpha-keto acid dehydrogenase, E1 component, beta subunit (EC 1.2.4.4) | 3-methyl-2-oxobutanoate + proton + Thiamine diphosphate => 2-Methyl-1-hydroxypropyl-TPP + Carbon dioxide | cytosol | 1.2.4.4 | SPSE_RS06045 and SPSE_RS06050 | -
LPAMMPT | 2-Methyl-1-hydroxypropyl-TPP + lipoamide <=> S-(2-Methylpropanoyl)-dihydrolipoamide + Thiamine diphosphate | cytosol | 1.2.4.4 | SPSE_RS06050 and SPSE_RS06045 | -
DHLCOALT: 2-methylpropanoyl-coa[c]:enzyme N6-(dihydrolipoyl)lysine | dihydrolipoamide + isobutyryl-CoA(4-) <=> S-(2-Methylpropanoyl)-dihydrolipoamide + Coenzyme A | cytosol | 2.3.1.168 | SPSE_RS06055 | -
3MOPDC2: 3 methyl 2 oxopentanoate decarboxylase | 3-methyl-2-oxopentanoate + proton + Thiamine diphosphate => 2-Methyl-1-hydroxybutyl-TPP + Carbon dioxide | cytosol | 1.2.4.4 | SPSE_RS06045 and SPSE_RS06050 | -
4MOPDC2: 4-methyl-2-oxopentanoate decarboxylase | 4-methyl-2-oxopentanoate + proton + Thiamine diphosphate => 3-Methyl-1-hydroxybutyl-TPP + Carbon dioxide | cytosol | 1.2.4.4 | SPSE_RS06050 and SPSE_RS06045 | -
LPAMMBT | 3-Methyl-1-hydroxybutyl-TPP + lipoamide <=> S-(3-Methylbutanoyl)-dihydrolipoamide + Thiamine diphosphate | cytosol | 1.2.4.4 | SPSE_RS06045 and SPSE_RS06050 | -
ACHBPL: (S)-2-Aceto-2-hydroxybutanoate pyruvate-lyase (carboxylating) | 2-Oxobutanoate + Hydroxy ethyl Thiamin diphosphate <=> (S)-2-Aceto-2-hydroxybutanoate + Thiamine diphosphate | cytosol | 2.2.1.6 | 984892.3.728_7.peg or 984892.3.729_6.peg | -
2AHBUTI: (S)-2-Aceto-2-hydroxybutanoate isomerase | (S)-2-Aceto-2-hydroxybutanoate <=> (R)-3-Hydroxy-3-methyl-2-oxopentanoate | cytosol | 1.1.1.86, 5.4.99.3 | (WP_014613392.1 or SPSE_RS03620) or (SPSE_RS03620 or WP_014613392.1) | -
23DHMPO: (R)-2,3-Dihydroxy-3-methylpentanoate:NADP+ oxidoreductase | (R)-2,3-Dihydroxy-3-methylpentanoate + Nicotinamide adenine dinucleotide phosphate <=> (R)-3-Hydroxy-3-methyl-2-oxopentanoate + proton + Nicotinamide adenine dinucleotide phosphate - reduced | cytosol | 1.1.1.86 | (SPSE_RS03620 or WP_014613392.1) or (WP_014613392.1 or SPSE_RS03620) | -
KARA2: ketol-acid reductoisomerase (2-Acetolactate) | (S)-2-Aceto-2-hydroxybutanoate + proton + Nicotinamide adenine dinucleotide phosphate - reduced <=> (R)-2,3-Dihydroxy-3-methylpentanoate + Nicotinamide adenine dinucleotide phosphate | cytosol | 1.1.1.86 | 984892.3.727.peg | -
DHAD2: Dihydroxy-acid dehydratase (2,3-dihydroxy-3-methylpentanoate) | (R)-2,3-Dihydroxy-3-methylpentanoate => 3-methyl-2-oxopentanoate + Water | cytosol | 4.2.1.9 | 984892.3.730.peg | -
ILETA: Isoleucine Transaminase | 2-Oxoglutarate + L-isoleucine <=> 3-methyl-2-oxopentanoate + L-glutamate | cytosol | 2.6.1.42 | 984892.3.2097_18.peg | -
LEUTA: Leucine Transaminase | 2-Oxoglutarate + L-leucine <=> 4-methyl-2-oxopentanoate + L-glutamate | cytosol | 2.6.1.42, 2.6.1.6, 2.6.1.67 | 984892.3.2097_18.peg | -
VALTA: Valine Transaminase | 2-Oxoglutarate + L-valine <=> 3-methyl-2-oxobutanoate + L-glutamate | cytosol | 2.6.1.42, 2.6.1.6 | 984892.3.2097_18.peg | -
3MOBS: 3-methyl-2-oxobutanoate synthase | 3-Carboxy-3-hydroxy-4-methylpentanoate + Coenzyme A + proton <=> 3-methyl-2-oxobutanoate + Acetyl-CoA + Water | cytosol | 2.3.3.13, 4.1.3.12 | 984892.3.726.peg | -
L_VALMOD: Valine dehydrogenase (NAD+) | Water + Nicotinamide adenine dinucleotide + L-valine <=> 3-methyl-2-oxobutanoate + proton + Nicotinamide adenine dinucleotide - reduced + Ammonium | cytosol | 1.4.1.23 | 984892.3.344.peg | -
ACLS_a: pyruvatethiamin diphosphate acetaldehydetransferase | proton + Pyruvate + Thiamine diphosphate => Carbon dioxide + Hydroxy ethyl Thiamin diphosphate | cytosol | 2.2.1.6 | (WP_037542274.1 or SPSE_RS01560) or (SPSE_RS03630 and (SPSE_RS03625 or ilvN)) or (SPSE_RS08015 and SPSE_RS08010) or (SPSE_RS01560 or WP_037542274.1) | -
ACLS_b: 2-Acetolactate pyruvate-lyase (carboxylating) | (S)-2-Acetolactate + Thiamine diphosphate <=> Hydroxy ethyl Thiamin diphosphate + Pyruvate | cytosol | 2.2.1.6 | 984892.3.728_7.peg or 984892.3.729_6.peg | -
LPAMS: Lipoamide synthase | S-Acetyldihydrolipoamide + Thiamine diphosphate => Hydroxy ethyl Thiamin diphosphate + lipoamide | cytosol | 1.2.4.1 | SPSE_RS08015 and SPSE_RS08010 | -
ACOAD20: (S)-2-methylbutanoyl-CoA:oxygen 2,3-oxidoreductase | 2 2-methylbutanoyl-CoA(4-) + O2 => 2 2-methylcrotonoyl-CoA(4-) + 2 Water | cytosol | 1.3.8.1 | SPSE_RS02470 or SPSE_RS00845 or WP_014612832.1 | -
ACOADH2: acyl-CoA dehydrogenase (Isobutiryl-CoA) | 2 isobutyryl-CoA(4-) + O2 => 2 2-Methylprop-2-enoyl-CoA + 2 Water | cytosol | 1.3.8.1 | SPSE_RS00845 or SPSE_RS02470 or WP_014612832.1 | -
ALAM: (2S)-alpha-Leucine 2,3-aminomutase | L-leucine <=> (3R)-beta-Leucine | cytosol | - | SPSE_RS08350 or P3U61_RS08575 | -
DHAD1: dihydroxy-acid dehydratase (2,3-dihydroxy-3-methylbutanoate) | (R)-2,3-Dihydroxy-3-methylbutanoate => 3-methyl-2-oxobutanoate + Water | cytosol | 4.2.1.9 | 984892.3.730.peg | -
HIBD: 3 hydroxyisobutyrate dehydrogenase | 3-hydroxy-2-methylpropanoate + Nicotinamide adenine dinucleotide => 2-methyl-3-oxopropanoate + proton + Nicotinamide adenine dinucleotide - reduced | cytosol | 1.1.1.31 | SPSE_RS02150 or WP_014612827.1 or WP_014613104.1 or SPSE_RS00820 | -
IPMD2: (2R,3S)-3-methylmalate:NAD+ oxidoreductase | D-erythro-3-Methylmalate + Nicotinamide adenine dinucleotide => 2-Oxobutanoate + Carbon dioxide + Nicotinamide adenine dinucleotide - reduced | cytosol | - | 984892.3.725.peg | -
IPMDr: 3-isopropylmalate dehydrogenase (EC 1.1.1.85) | 3-Carboxy-2-hydroxy-4-methylpentanoate + Nicotinamide adenine dinucleotide <=> 3-Carboxy-4-methyl-2-oxopentanoate + proton + Nicotinamide adenine dinucleotide - reduced | cytosol | 1.1.1.85 | 984892.3.725.peg | -
OMCDC: 2-Oxo-4-methyl-3-carboxypentanoate decarboxylation | 3-Carboxy-4-methyl-2-oxopentanoate + proton => 4-methyl-2-oxopentanoate + Carbon dioxide | cytosol | 1.1.1.85 | - | -
IPPMIa: 3-isopropylmalate dehydratase | 3-Carboxy-2-hydroxy-4-methylpentanoate <=> 2-Isopropylmaleate + Water | cytosol | 4.2.1.33 | 984892.3.723_16.peg or 984892.3.724_15.peg | -
IPPMIb: 2-isopropylmalate hydratase | 2-Isopropylmaleate + Water <=> 3-Carboxy-3-hydroxy-4-methylpentanoate | cytosol | 4.2.1.33 | 984892.3.723_16.peg or 984892.3.724_15.peg | -
KARA1: ketol-acid reductoisomerase (2,3-dihydroxy-3-methylbutanoate) | (R)-2,3-Dihydroxy-3-methylbutanoate + Nicotinamide adenine dinucleotide phosphate <=> (S)-2-Acetolactate + proton + Nicotinamide adenine dinucleotide phosphate - reduced | cytosol | 1.1.1.86 | 984892.3.727.peg | -
ALACI: (S)-2-Acetolactate isomerase | (S)-2-Acetolactate <=> 2-Oxo-3-hydroxyisovalerate | cytosol | 5.4.99.3, 1.1.1.86 | 984892.3.727.peg | -
KARA3: ketol-acid reductoisomerase (2,3-dihydroxy-3-methylbutanoate) | (R)-2,3-Dihydroxy-3-methylbutanoate + Nicotinamide adenine dinucleotide phosphate <=> 2-Oxo-3-hydroxyisovalerate + proton + Nicotinamide adenine dinucleotide phosphate - reduced | cytosol | 1.1.1.86 | 984892.3.727.peg | -
LLEUD: L-leucine:NAD+ oxidoreductase(deaminating) irreversible | Water + L-leucine + Nicotinamide adenine dinucleotide => 4-methyl-2-oxopentanoate + proton + Nicotinamide adenine dinucleotide - reduced + Ammonium | cytosol | - | 984892.3.344.peg | -
L_ILE3MRi: ile-L[c]:nad[c]+ oxidoreductase(deaminating) irreversible | Water + L-isoleucine + Nicotinamide adenine dinucleotide => 3-methyl-2-oxopentanoate + proton + Nicotinamide adenine dinucleotide - reduced + Ammonium | cytosol | - | 984892.3.344.peg | -
MACCOAT: 2-Methylacetyl-CoA thiolase | 2-methylacetoacetyl-CoA(4-) + Coenzyme A => Acetyl-CoA + Propanoyl-CoA | cytosol | 2.3.1.16 | SPSE_RS10425 or SPSE_RS00815 | -
VALCL: L-Valine carboxy-lyase | proton + L-valine <=> Carbon dioxide + Isobutylamine | cytosol | - | SPSE_RS11075 or WP_014614824.1 | -